Methanobrevibacter gottschalkii (mohammadrezazargar/cowmunity1.0): Glycolysis / Gluconeogenesis
Organism: Methanobrevibacter gottschalkii
11 reactions and 9 genes.
The model file names no subsystems; reactions are grouped by the subsystem or pathway that their identifiers have in BiGG, VMH, KEGG or MetaCyc, so a group may be only a fragment of its pathway.

1. pyruvate:thiamin diphosphate acetaldehydetransferase (decarboxylating), EC 1.2.4.1, 2.2.1.6, 4.1.1.1
   Pyruvate + TPP + H+ => CO2 + 2-Hydroxyethyl-ThPP  (cytosol_0)
   Genes: (fig|190974.3.peg.825 or fig|190974.3.peg.1363) and fig|190974.3.peg.1364

2. ATP:pyruvate 2-O-phosphotransferase, EC 2.7.1.40
   ATP + Pyruvate <=> ADP + Phosphoenolpyruvate + H+  (cytosol_0)

3. 2-phospho-D-glycerate hydro-lyase (phosphoenolpyruvate-forming), EC 4.2.1.11
   2-Phospho-D-glycerate <=> H2O + Phosphoenolpyruvate  (cytosol_0)
   Genes: fig|190974.3.peg.226

4. ITP:oxaloacetate carboxy-lyase (adding ITP; phosphoenolpyruvate-forming), EC 4.1.1.32
   Oxaloacetate + ITP <=> CO2 + Phosphoenolpyruvate + IDP  (cytosol_0)
   Genes: fig|190974.3.peg.1537

5. GTP:oxaloacetate carboxy-lyase (adding GTP;phosphoenolpyruvate-forming), EC 4.1.1.32
   Oxaloacetate + GTP => CO2 + GDP + Phosphoenolpyruvate  (cytosol_0)
   Genes: fig|190974.3.peg.1537

6. alpha-D-Glucose 1-phosphate 1,6-phosphomutase, EC 5.4.2.2, 5.4.2.5
   Glucose-1-phosphate <=> D-glucose-6-phosphate  (cytosol_0)
   Genes: fig|190974.3.peg.854

7. ATP:3-phospho-D-glycerate 1-phosphotransferase, EC 2.7.2.3
   ATP + 3-Phosphoglycerate <=> ADP + 1,3-Bisphospho-D-glycerate  (cytosol_0)
   Genes: fig|190974.3.peg.278

8. D-Glyceraldehyde-3-phosphate:NAD+ oxidoreductase(phosphorylating), EC 1.2.1.12, 1.2.1.59
   NAD + Phosphate + Glyceraldehyde3-phosphate <=> NADH + H+ + 1,3-Bisphospho-D-glycerate  (cytosol_0)
   Genes: fig|190974.3.peg.1621

9. D-Glyceraldehyde-3-phosphate:NADP+ oxidoreductase(phosphorylating), EC 1.2.1.13, 1.2.1.59
   NADPH + H+ + 1,3-Bisphospho-D-glycerate => NADP + Phosphate + Glyceraldehyde3-phosphate  (cytosol_0)
   Genes: fig|190974.3.peg.1621

10. D-glyceraldehyde-3-phosphate aldose-ketose-isomerase, EC 5.3.1.1
   Glyceraldehyde3-phosphate <=> Glycerone-phosphate  (cytosol_0)
   Genes: fig|190974.3.peg.279

11. 3-phospho-D-glycerate 1,2-phosphomutase, EC 5.4.2.1, 5.4.2.4
   H+ + 1,3-Bisphospho-D-glycerate <=> DPG  (cytosol_0)
   Genes: fig|190974.3.peg.854